MapMan bin: Redox homeostasis > glutathione-based redox regulation > glutathione degradation > oxoprolinase
Species: Allium sativum
Database: MapMan bin assignment (PLAZA 5.0)
Identifier: 10.3.2.2
Parent bin: Redox homeostasis > glutathione-based redox regulation > glutathione degradation

Genes assigned to this bin (2):
- Asa3G00013
- Asa3G00012
